A KEGG organism pathway
Organism: Ancylobacter sp. TS-1 (Prokaryotes > Bacteria > Alphaproteobacteria > Ancylobacter)
Genes are placed on KEGG's reference pathway by orthology. The organism may not use every step.

Reaction sequence 1:
1) Pyruvate + Thiamin diphosphate => 2-(alpha-Hydroxyethyl)thiamine diphosphate. Pyruvate + Thiamin diphosphate <=> 2-(alpha-Hydroxyethyl)thiamine diphosphate + CO2 (R00014, EC 1.2.4.1). Catalysed by pyruvate dehydrogenase E1 component subunit alpha: pdhA (GBB76_04600); pyruvate dehydrogenase E1 component subunit beta: GBB76_04590; pyruvate dehydrogenase E1 component: GBB76_09905.
2) 2-(alpha-Hydroxyethyl)thiamine diphosphate + Enzyme N6-(lipoyl)lysine <=> [Dihydrolipoyllysine-residue acetyltransferase] S-acetyldihydrolipoyllysine + Thiamin diphosphate (R03270, EC 1.2.4.1). Catalysed by pyruvate dehydrogenase E1 component subunit alpha: pdhA; pyruvate dehydrogenase E1 component subunit beta: GBB76_04590; pyruvate dehydrogenase E1 component: GBB76_09905.
3) [Dihydrolipoyllysine-residue acetyltransferase] S-acetyldihydrolipoyllysine => Acetyl-CoA + Enzyme N6-(dihydrolipoyl)lysine. Acetyl-CoA + Enzyme N6-(dihydrolipoyl)lysine <=> CoA + [Dihydrolipoyllysine-residue acetyltransferase] S-acetyldihydrolipoyllysine (R02569, EC 2.3.1.12). Catalysed by pyruvate dehydrogenase E2 component (dihydrolipoyllysine-residue acetyltransferase): GBB76_04585.
Alternative to steps 1-3: Pyruvate => Acetyl-CoA. Pyruvate + CoA + NAD+ <=> Acetyl-CoA + CO2 + NADH + H+ (R00209, EC 1.2.1.104). Catalysed by pyruvate dehydrogenase E1 component subunit alpha: pdhA; pyruvate dehydrogenase E1 component subunit beta: GBB76_04590; pyruvate dehydrogenase E1 component: GBB76_09905; dihydrolipoyl dehydrogenase: GBB76_10595, lpdA (GBB76_04580); pyruvate dehydrogenase E2 component (dihydrolipoyllysine-residue acetyltransferase): GBB76_04585.
4) Enzyme N6-(dihydrolipoyl)lysine <=> Enzyme N6-(lipoyl)lysine. Enzyme N6-(dihydrolipoyl)lysine + NAD+ <=> Enzyme N6-(lipoyl)lysine + NADH + H+ (R07618, EC 1.8.1.4). Catalysed by dihydrolipoyl dehydrogenase: GBB76_10595, lpdA.

Reaction sequence 2:
1) Octanoyl-[acp] => [Lipoyl-carrier protein E2]-N6-octanoyl-L-lysine. Octanoyl-[acp] + Lipoyl-carrier protein E2 <=> [Lipoyl-carrier protein E2]-N6-octanoyl-L-lysine + Acyl-carrier protein (R12427, EC 2.3.1.181). Catalysed by lipoyl(octanoyl) transferase: lipB (GBB76_02990).
2) [Lipoyl-carrier protein E2]-N6-octanoyl-L-lysine => Enzyme N6-(dihydrolipoyl)lysine. [Lipoyl-carrier protein E2]-N6-octanoyl-L-lysine + [Fe-S] cluster scaffold protein carrying a [4Fe-4S]2+ cluster + 2 S-Adenosyl-L-methionine + 2 Reduced [2Fe-2S] ferredoxin + 8 H+ <=> Enzyme N6-(dihydrolipoyl)lysine + [Fe-S] cluster scaffold protein + 2 Hydrogen sulfide + 4 Fe2+ + 2 L-Methionine + 2 5'-Deoxyadenosine + 2 Oxidized [2Fe-2S] ferredoxin (R12423, EC 2.8.1.8). Catalysed by lipoyl synthase: lipA (GBB76_04570).
3) From the substrate of step 1: Octanoyl-[acp] => [Glycine cleavage system H]-N6-octanoyl-L-lysine. Octanoyl-[acp] + Glycine cleavage system H <=> [Glycine cleavage system H]-N6-octanoyl-L-lysine + Acyl-carrier protein (R12428, EC 2.3.1.181). Catalysed by lipoyl(octanoyl) transferase: lipB.
4) [Glycine cleavage system H]-N6-octanoyl-L-lysine => Dihydrolipoylprotein. [Glycine cleavage system H]-N6-octanoyl-L-lysine + [Fe-S] cluster scaffold protein carrying a [4Fe-4S]2+ cluster + 2 S-Adenosyl-L-methionine + 2 Reduced [2Fe-2S] ferredoxin + 8 H+ <=> Dihydrolipoylprotein + [Fe-S] cluster scaffold protein + 2 Hydrogen sulfide + 4 Fe2+ + 2 L-Methionine + 2 5'-Deoxyadenosine + 2 Oxidized [2Fe-2S] ferredoxin (R12424, EC 2.8.1.8). Catalysed by lipoyl synthase: lipA.

Further reactions:
Dihydrolipoylprotein <=> Lipoylprotein. Dihydrolipoylprotein + NAD+ <=> Lipoylprotein + NADH + H+ (R03815, EC 1.8.1.4). Catalysed by dihydrolipoyl dehydrogenase: GBB76_10595, lpdA.
2-Oxoglutarate + Thiamin diphosphate => 3-Carboxy-1-hydroxypropyl-ThPP. 2-Oxoglutarate + Thiamin diphosphate <=> 3-Carboxy-1-hydroxypropyl-ThPP + CO2 (R00621, EC 1.2.4.2). Catalysed by 2-oxoglutarate dehydrogenase E1 component: GBB76_10580.
3-Carboxy-1-hydroxypropyl-ThPP + Enzyme N6-(lipoyl)lysine <=> [Dihydrolipoyllysine-residue succinyltransferase] S-succinyldihydrolipoyllysine + Thiamin diphosphate (R03316, EC 1.2.4.2). Catalysed by 2-oxoglutarate dehydrogenase E1 component: GBB76_10580.
[Dihydrolipoyllysine-residue succinyltransferase] S-glutaryldihydrolipoyllysine => Enzyme N6-(dihydrolipoyl)lysine + Glutaryl-CoA. Glutaryl-CoA + Enzyme N6-(dihydrolipoyl)lysine <=> CoA + [Dihydrolipoyllysine-residue succinyltransferase] S-glutaryldihydrolipoyllysine (R02571, EC 2.3.1.61). Catalysed by 2-oxoglutarate dehydrogenase E2 component (dihydrolipoamide succinyltransferase): odhB (GBB76_10585).
[Dihydrolipoyllysine-residue succinyltransferase] S-succinyldihydrolipoyllysine => Succinyl-CoA + Enzyme N6-(dihydrolipoyl)lysine. Succinyl-CoA + Enzyme N6-(dihydrolipoyl)lysine <=> CoA + [Dihydrolipoyllysine-residue succinyltransferase] S-succinyldihydrolipoyllysine (R02570, EC 2.3.1.61). Catalysed by 2-oxoglutarate dehydrogenase E2 component (dihydrolipoamide succinyltransferase): odhB.

Name of this pathway: Lipoic acid metabolism - Ancylobacter sp. TS-1
KEGG pathway anc00785
Class: Metabolism > Metabolism of cofactors and vitamins

Modules complete in this genome:
Pyruvate oxidation, pyruvate => acetyl-CoA (M00307)
Lipoic acid biosynthesis, plants and bacteria, octanoyl-ACP => dihydrolipoyl-E2/H (M00881)
